A KEGG organism pathway
Organism: Rhinolophus ferrumequinum (greater horseshoe bat) (Eukaryotes > Animals > Mammals > Chiroptera)
Projected from a reference pathway through KEGG orthologs, so not all of it need apply to this organism.

[Reactions]
  (Glc)3 (GlcNAc)2 (Man)9 (PP-Dol)1 + Protein asparagine => Dolichyl diphosphate + (Glc)3 (GlcNAc)2 (Man)9 (Asn)1. Protein asparagine + G00008 <=> Dolichyl diphosphate + G00009 (R05976, EC 2.4.99.18). Catalysed by dolichyl-diphosphooligosaccharide---protein glycosyltransferase: STT3A (117017611), STT3B (117036964); dolichyl-diphosphooligosaccharide---protein glycosyltransferase subunit 1 (ribophorin I): RPN1 (117011770); dolichyl-diphosphooligosaccharide---protein glycosyltransferase subunit 2 (ribophorin II): RPN2 (117015967); dolichyl-diphosphooligosaccharide---protein glycosyltransferase subunit DAD1/OST2: DAD1 (117024015); dolichyl-diphosphooligosaccharide---protein glycosyltransferase subunit DDOST/WBP1: DDOST (117026728); dolichyl-diphosphooligosaccharide---protein glycosyltransferase subunit MAGT1/TUSC3: TUSC3 (117021724), MAGT1 (117029365); oligosaccharyltransferase complex subunit OSTC: OSTC (117022477); transmembrane protein 258: TMEM258 (117030882); dolichyl-diphosphooligosaccharide--protein glycosyltransferase subunit KCP2: KRTCAP2 (117014305).
  (GlcNAc)2 (Man)9 (Asn)1 => (GlcNAc)2 (Man)8 (Asn)1. H2O + G00011 <=> D-Mannose + G10694 (R06722, EC 3.2.1.209). Catalysed by endoplasmic reticulum Man9GlcNAc2 1,2-alpha-mannosidase: MAN1B1 (117032113).
  (GlcNAc)2 (Man)8 (Asn)1 => (GlcNAc)2 (Man)5 (Asn)1. G10694 + 3 H2O <=> G00012 + 3 D-Mannose (R12479, EC 3.2.1.113). Catalysed by mannosyl-oligosaccharide alpha-1,2-mannosidase: MAN1A2 (117014636), MAN1A1 (117019109), MAN1C1 (117026537).
  (GlcNAc)2 (Man)5 (Asn)1 => (GlcNAc)3 (Man)5 (Asn)1. UDP-N-acetyl-D-glucosamine + G00012 <=> UDP + G00013 (R05983, EC 2.4.1.101). Catalysed by alpha-1,3-mannosyl-glycoprotein beta-1,2-N-acetylglucosaminyltransferase: MGAT1 (117016653).
  (GlcNAc)3 (Man)5 (Asn)1 => (GlcNAc)3 (Man)3 (Asn)1. G00013 + 2 H2O <=> G00014 + 2 alpha-D-Mannose (R05984, EC 3.2.1.114). Catalysed by alpha-mannosidase II: MAN2A2 (117018934), MAN2A1 (117024814).
  (GlcNAc)3 (Man)3 (Asn)1 => (GlcNAc)4 (Man)3 (Asn)1. UDP-N-acetyl-D-glucosamine + G00014 <=> UDP + G00015 (R05985, EC 2.4.1.143). Catalysed by alpha-1,6-mannosyl-glycoprotein beta-1,2-N-acetylglucosaminyltransferase: MGAT2 (117023816).
  (GlcNAc)4 (Man)3 (Asn)1 => Core fucose. GDP-L-fucose + G00015 <=> GDP + Core fucose (R05988, EC 2.4.1.68). Catalysed by glycoprotein 6-alpha-L-fucosyltransferase: FUT8 (117023485).
  Core fucose => (Gal)2 (GlcNAc)4 (LFuc)1 (Man)3 (Asn)1. 2 UDP-D-galactose + Core fucose <=> 2 UDP + G00017 (R05989, EC 2.4.1.38). Catalysed by beta-1,4-galactosyltransferase 1: B4GALT1 (117032000); beta-1,4-galactosyltransferase 2: B4GALT2 (117027748); beta-1,4-galactosyltransferase 3: B4GALT3 (117014404).
  (GlcNAc)3 (Man)3 (Asn)1 => (GlcNAc)3 (LFuc)1 (Man)3 (Asn)1. GDP-L-fucose + G00014 <=> GDP + G10770 (R09319, EC 2.4.1.68). Catalysed by glycoprotein 6-alpha-L-fucosyltransferase: FUT8.
  (Gal)1 (GlcNAc)3 (LFuc)1 (Man)3 (Asn)1 => (Gal)1 (GlcNAc)2 (LFuc)1 (Man)3 (Asn)1. G13057 + H2O <=> N-Acetyl-D-glucosamine + G13058 (R09323, EC 3.2.1.52). Catalysed by hexosaminidase: HEXD (117013376).
  UDP-N-acetyl-D-glucosamine + N-Acetyl-D-glucosaminyldiphosphodolichol <=> UDP + N,N'-Chitobiosyldiphosphodolichol (R05970, EC 2.4.1.141). Catalysed by beta-1,4-N-acetylglucosaminyltransferase: ALG13 (117021723), 117033034; beta-1,4-N-acetylglucosaminyltransferase: ALG14 (117014436).
  GDP-D-mannose + N,N'-Chitobiosyldiphosphodolichol <=> GDP + G00003 (R05972, EC 2.4.1.142). Catalysed by beta-1,4-mannosyltransferase: ALG1 (117019721).
  GDP-D-mannose + G00003 <=> GDP + G00004 (R05973, EC 2.4.1.132). Catalysed by alpha-1,3/alpha-1,6-mannosyltransferase: ALG2 (117032213).
  UDP-N-acetyl-D-glucosamine + G00015 <=> UDP + G00020 (R05987, EC 2.4.1.145). Catalysed by alpha-1,3-mannosylglycoprotein beta-1,4-N-acetylglucosaminyltransferase A/B: MGAT4B (117016796), MGAT4A (117033458), MGAT4D (117038007).
  G00005 + GDP-D-mannose <=> G10526 + GDP (R06127, EC 2.4.1.131). Catalysed by alpha-1,2-mannosyltransferase: ALG11 (117021678).
  G10526 + GDP-D-mannose <=> G00006 + GDP (R06128, EC 2.4.1.131). Catalysed by alpha-1,2-mannosyltransferase: ALG11.
  GDP-D-mannose + G00004 <=> GDP + G00005 (R06238, EC 2.4.1.257). Catalysed by alpha-1,3/alpha-1,6-mannosyltransferase: ALG2.
  Dolichyl phosphate D-mannose + G00006 <=> Dolichyl phosphate + G10595 (R06258, EC 2.4.1.258). Catalysed by alpha-1,3-mannosyltransferase: ALG3 (117011661).
  Dolichyl phosphate D-mannose + G10596 <=> Dolichyl phosphate + G10597 (R06260, EC 2.4.1.260). Catalysed by alpha-1,6-mannosyltransferase: ALG12 (117028108).
  Dolichyl phosphate D-mannose + G10597 <=> Dolichyl phosphate + G00007 (R06261, EC 2.4.1.261). Catalysed by alpha-1,2-mannosyltransferase: ALG9 (117030371).

[Interactions and regulation (reference wiring, genes placed by orthology)]
  MAN1B1 is linked to MAN1A2/MAN1A1/MAN1C1 (relation type not given).
  MAN1A2/MAN1A1/MAN1C1 is linked to MGAT1 (relation type not given).
  MGAT1 is linked to MAN2A2/MAN2A1 (relation type not given).
  MAN2A2/MAN2A1 is linked to MGAT2 (relation type not given).

[Other genes on the map]
  ST3GAL3 (117026678): CMP-N-acetylneuraminate-beta-1,4-galactoside alpha-2,3-sialyltransferase [K00781; EC 2.4.3.6]
  B4GALNT3 (117029209): beta-1,4-N-acetylgalactosaminyltransferase 3 isoform X1 [K09656; EC 2.4.1.244]
  B4GALNT4 (117031317): N-acetyl-beta-glucosaminyl-glycoprotein 4-beta-N-acetylgalactosaminyltransferase 1 isoform X1 [K09657; EC 2.4.1.244]
  CHST8 (117034284): carbohydrate 4-sulfotransferase 8 [K09672; EC 2.8.2.-]
  CHST9 (117011898): carbohydrate 4-sulfotransferase 9 [K09673; EC 2.8.2.-]
  HEXA (117023637): beta-hexosaminidase subunit alpha [K12373; EC 3.2.1.52]
  HEXB (117024535): beta-hexosaminidase subunit beta [K12373; EC 3.2.1.52]
  MGAT4C (117028036): alpha-1,3-mannosyl-glycoprotein 4-beta-N-acetylglucosaminyltransferase C [K13748; EC 2.4.1.201, 2.4.1.145]

Name of this pathway: Various types of N-glycan biosynthesis - Rhinolophus ferrumequinum (greater horseshoe bat)
KEGG pathway rfq00513
Class: Metabolism > Glycan biosynthesis and metabolism

[Modules complete in this genome]
  N-glycosylation by oligosaccharyltransferase (M00072)
